Organism: Boechera stricta
Source: PlantRegMap (part 3 of 3)
Method: promoter scan with the factor's binding motif, no further support

Genes with the motif in their promoter, continued:
Bostr.7867s1407, Bostr.7867s0893, Bostr.25542s0007, Bostr.5022s0032, Bostr.7867s0666, Bostr.26326s0093, Bostr.0568s0328, Bostr.13671s0046, Bostr.10199s0126, Bostr.8819s0144, Bostr.25849s0019, Bostr.26833s0469, Bostr.7128s0123, Bostr.13129s0306, Bostr.7128s0436, Bostr.2618s0035, Bostr.26527s0310, Bostr.30275s0379, Bostr.29827s0216, Bostr.30057s0080, Bostr.10064s0025, Bostr.25993s0446, Bostr.26527s0030, Bostr.20905s0001, Bostr.12302s0130,
Bostr.0556s0474, Bostr.28243s0049, Bostr.25570s0004, Bostr.0556s0716, Bostr.25219s0368, Bostr.30275s0052, Bostr.25542s0059, Bostr.18351s0001, Bostr.0556s0124, Bostr.30057s0075, Bostr.18351s0387, Bostr.18351s0254, Bostr.7867s1035, Bostr.7867s1621, Bostr.29044s0119, Bostr.13129s0396, Bostr.3148s0217, Bostr.7867s0078, Bostr.0556s0061, Bostr.3640s0142, Bostr.13129s0507, Bostr.7867s0051, Bostr.20129s0069, Bostr.12659s0102, Bostr.7867s1284,
Bostr.0556s0194, Bostr.28625s0220, Bostr.2983s0009, Bostr.5763s0036, Bostr.7867s0553, Bostr.10273s0315, Bostr.3148s0166, Bostr.26959s0093, Bostr.26833s0119, Bostr.25542s0129, Bostr.3640s0180, Bostr.26959s0385, Bostr.22252s0043, Bostr.10199s0076, Bostr.26675s0348, Bostr.30275s0092, Bostr.29827s0170, Bostr.19424s0598, Bostr.2902s0026, Bostr.18473s0310, Bostr.2199s0015, Bostr.27991s0022, Bostr.23794s0689, Bostr.7867s1140, Bostr.23794s0505,
Bostr.6251s0167, Bostr.23794s0805, Bostr.3288s0001, Bostr.9345s0046, Bostr.18473s0010, Bostr.2983s0033, Bostr.26833s0028, Bostr.25993s0529, Bostr.24513s0126, Bostr.11793s0039, Bostr.7305s0060, Bostr.25542s0092, Bostr.0597s0056, Bostr.6251s0055, Bostr.26675s0424, Bostr.2570s0152, Bostr.26527s0065, Bostr.19424s0214, Bostr.7867s0104, Bostr.18351s0255, Bostr.5763s0047, Bostr.30275s0433, Bostr.18351s0443, Bostr.2570s0342, Bostr.26833s0841,
Bostr.15697s0299, Bostr.15697s0405, Bostr.7867s0340, Bostr.18473s0299, Bostr.13671s0227, Bostr.22252s0367, Bostr.13671s0287, Bostr.13208s0006, Bostr.13671s0394, Bostr.29827s0145, Bostr.0697s0046, Bostr.26527s0210, Bostr.7867s1458, Bostr.7867s0275, Bostr.13671s0391, Bostr.13129s0417, Bostr.5325s0028, Bostr.10040s0233, Bostr.13671s0110, Bostr.25494s0007, Bostr.27991s0018, Bostr.15654s0080, Bostr.13158s0027, Bostr.23794s0023, Bostr.10689s0027,
Bostr.22252s0303, Bostr.13158s0318, Bostr.26326s0100, Bostr.0568s0292, Bostr.13671s0259, Bostr.2983s0004, Bostr.26527s0449, Bostr.30275s0063, Bostr.15697s0153, Bostr.10273s0289, Bostr.30275s0176, Bostr.11793s0120, Bostr.2902s0146, Bostr.13671s0219, Bostr.19424s0156, Bostr.29505s0035, Bostr.0124s0131, Bostr.28794s0024, Bostr.26326s0056, Bostr.26833s0511, Bostr.7128s0391, Bostr.13671s0052, Bostr.3877s0006, Bostr.28243s0006, Bostr.20129s0493,
Bostr.26326s0011, Bostr.18473s0097, Bostr.2618s0043, Bostr.0556s0769, Bostr.13671s0163, Bostr.10273s0432, Bostr.7903s0038, Bostr.18351s0071, Bostr.2902s0043, Bostr.0597s0029, Bostr.0556s0152, Bostr.4824s0054, Bostr.8819s0080, Bostr.19424s0463, Bostr.26959s0306, Bostr.26959s0138, Bostr.26959s0431, Bostr.12587s0003, Bostr.0124s0104, Bostr.2199s0008, Bostr.7867s1633, Bostr.15697s0305, Bostr.12302s0104, Bostr.2128s0098, Bostr.19424s0626,
Bostr.19424s1053, Bostr.9741s0010, Bostr.26675s0029, Bostr.26959s0205, Bostr.29827s0086, Bostr.25542s0098, Bostr.25993s0171, Bostr.10273s0325, Bostr.26527s0245, Bostr.1040s0004, Bostr.19424s0666, Bostr.6251s0039, Bostr.24513s0099, Bostr.24399s0069, Bostr.25993s0574, Bostr.0568s0095, Bostr.10040s0122, Bostr.0556s0733, Bostr.19046s0031, Bostr.28625s0148, Bostr.7128s0693, Bostr.27895s0058, Bostr.15654s0028, Bostr.20129s0340, Bostr.15654s0049,
Bostr.26959s0120, Bostr.20055s0016, Bostr.25463s0017, Bostr.7867s0603, Bostr.19424s0753, Bostr.3288s0212, Bostr.26675s0409, Bostr.0556s0103, Bostr.26527s0221, Bostr.23794s0206, Bostr.13129s0206, Bostr.13158s0050, Bostr.26675s0216, Bostr.23794s0508, Bostr.7867s1636, Bostr.0556s0798, Bostr.3148s0010, Bostr.2128s0170, Bostr.7867s1353, Bostr.2983s0038, Bostr.26833s0027, Bostr.12659s0261, Bostr.3751s0004, Bostr.23794s0485, Bostr.26833s0470,
Bostr.15697s0279, Bostr.13158s0272, Bostr.9017s0028, Bostr.26833s0117, Bostr.0568s0062, Bostr.30275s0197, Bostr.15774s0170, Bostr.7128s0533, Bostr.26833s0133, Bostr.13671s0209, Bostr.15697s0253, Bostr.6251s0077, Bostr.10273s0104, Bostr.10273s0374, Bostr.26959s0122, Bostr.13129s0298, Bostr.3148s0248, Bostr.10273s0196, Bostr.2128s0102, Bostr.7867s0825, Bostr.23794s0288, Bostr.13671s0360, Bostr.3359s0153, Bostr.10064s0001, Bostr.10089s0016,
Bostr.15654s0056, Bostr.0556s0462, Bostr.18351s0281, Bostr.13129s0003, Bostr.26675s0386, Bostr.26527s0151, Bostr.0568s0507, Bostr.2392s0013, Bostr.13671s0300, Bostr.10040s0273, Bostr.7305s0009, Bostr.10199s0037, Bostr.15774s0048, Bostr.13158s0160, Bostr.26675s0425, Bostr.15697s0095, Bostr.23794s0833, Bostr.26527s0150, Bostr.19424s0430, Bostr.26833s0130, Bostr.27991s0027, Bostr.15774s0218, Bostr.19424s0664, Bostr.27991s0165, Bostr.25219s0233,
Bostr.13129s0177, Bostr.13671s0456, Bostr.18351s0063, Bostr.2392s0038, Bostr.0556s0674, Bostr.7867s0925, Bostr.17775s0014, Bostr.7903s0111, Bostr.7903s0094, Bostr.7867s1511, Bostr.29827s0117, Bostr.25219s0497, Bostr.22157s0168, Bostr.0556s0268, Bostr.26959s0276, Bostr.13158s0021, Bostr.15697s0340, Bostr.5325s0132, Bostr.9638s0013, Bostr.2902s0216, Bostr.0124s0001, Bostr.23997s0001, Bostr.13158s0041, Bostr.0556s0038, Bostr.29223s0068,
Bostr.18473s0090, Bostr.0556s0587, Bostr.24513s0136, Bostr.7200s0090, Bostr.28625s0076, Bostr.15697s0145, Bostr.25993s0588, Bostr.13158s0284, Bostr.7867s0613, Bostr.10273s0328, Bostr.25463s0347, Bostr.0556s0277, Bostr.0568s0151, Bostr.10689s0093, Bostr.30275s0345, Bostr.13129s0145, Bostr.7903s0096, Bostr.18813s0002, Bostr.13404s0010, Bostr.0556s0576, Bostr.7128s0366, Bostr.30287s0001, Bostr.0568s0240, Bostr.29044s0075, Bostr.30275s0466,
Bostr.10689s0128, Bostr.2902s0076, Bostr.23794s0171, Bostr.26833s0346, Bostr.26959s0021, Bostr.3359s0067, Bostr.25542s0025, Bostr.15697s0191, Bostr.4962s0001, Bostr.25219s0097, Bostr.18473s0342, Bostr.21132s0002, Bostr.3359s0144, Bostr.0556s0447, Bostr.23794s0717, Bostr.19424s0068, Bostr.22252s0116, Bostr.26959s0196, Bostr.15697s0442, Bostr.18473s0316, Bostr.2902s0196, Bostr.6864s0167, Bostr.6864s0002, Bostr.25463s0229, Bostr.13944s0002,
Bostr.12722s0001, Bostr.18351s0382, Bostr.27991s0066, Bostr.0568s0090, Bostr.7365s0059, Bostr.3359s0007, Bostr.26833s0874, Bostr.15697s0099, Bostr.2128s0066, Bostr.25993s0142, Bostr.2983s0189, Bostr.6251s0099, Bostr.7128s0308, Bostr.13671s0489, Bostr.19424s0417, Bostr.7867s0607, Bostr.18473s0028, Bostr.13129s0232, Bostr.1774s0031, Bostr.6864s0053, Bostr.5325s0053, Bostr.27895s0152, Bostr.13129s0077, Bostr.26833s0246, Bostr.10199s0047,
Bostr.20129s0469, Bostr.28625s0225, Bostr.18473s0228, Bostr.13671s0234, Bostr.12659s0338, Bostr.7200s0062, Bostr.23794s0386, Bostr.7128s0658, Bostr.20055s0018, Bostr.5325s0134, Bostr.12659s0183, Bostr.10689s0086, Bostr.12659s0127, Bostr.7867s1275, Bostr.22252s0217, Bostr.29827s0163, Bostr.5763s0025, Bostr.22252s0135, Bostr.25463s0393, Bostr.0597s0146, Bostr.7200s0003, Bostr.27895s0033, Bostr.27895s0063, Bostr.26833s0067, Bostr.2128s0103,
Bostr.6864s0240, Bostr.12659s0313, Bostr.30275s0269, Bostr.2570s0320, Bostr.10273s0393, Bostr.20903s0032, Bostr.19424s1142, Bostr.25301s0001, Bostr.7867s1298, Bostr.26527s0021, Bostr.20129s0444, Bostr.18473s0363, Bostr.21942s0016, Bostr.26527s0026, Bostr.20129s0199, Bostr.19424s0775, Bostr.25993s0138, Bostr.26675s0066, Bostr.19424s0725, Bostr.30275s0027, Bostr.2570s0005, Bostr.28625s0296, Bostr.18351s0200, Bostr.11793s0085, Bostr.1460s0067,
Bostr.3148s0143, Bostr.19424s0712, Bostr.7867s0279, Bostr.13175s0017, Bostr.7867s0713, Bostr.9638s0023, Bostr.25993s0268, Bostr.15774s0267, Bostr.6758s0025, Bostr.10273s0474, Bostr.10273s0298, Bostr.15774s0301, Bostr.8819s0111, Bostr.2902s0212, Bostr.23794s0799, Bostr.12659s0353, Bostr.6864s0039, Bostr.25463s0134, Bostr.26675s0368, Bostr.17016s0013, Bostr.13129s0426, Bostr.26326s0165, Bostr.25219s0272, Bostr.18473s0033, Bostr.28243s0028,
Bostr.15697s0062, Bostr.3640s0110, Bostr.7128s0182, Bostr.28625s0005, Bostr.2983s0209, Bostr.0124s0057, Bostr.2902s0025, Bostr.10040s0248, Bostr.8819s0021, Bostr.8819s0179, Bostr.3288s0063, Bostr.20055s0052, Bostr.18351s0122, Bostr.2983s0182, Bostr.22252s0261, Bostr.20129s0193, Bostr.20055s0048, Bostr.0568s0105, Bostr.25993s0513, Bostr.26833s0953, Bostr.29514s0033, Bostr.23794s0806, Bostr.19424s0249, Bostr.6758s0048, Bostr.23794s0547,
Bostr.0124s0180, Bostr.15733s0001, Bostr.10199s0099, Bostr.28625s0205, Bostr.20903s0018, Bostr.20129s0196, Bostr.1460s0042, Bostr.26959s0305, Bostr.0556s0205, Bostr.10273s0288, Bostr.25375s0027, Bostr.29044s0035, Bostr.7867s0987, Bostr.19427s0059, Bostr.26833s0333, Bostr.23794s0207, Bostr.26675s0320, Bostr.7128s0682, Bostr.23794s0195, Bostr.26833s0370, Bostr.10273s0166, Bostr.28243s0036, Bostr.25219s0546, Bostr.23794s0234, Bostr.0556s0774,
Bostr.25219s0208, Bostr.7128s0539, Bostr.23794s0726, Bostr.0568s0261, Bostr.29223s0190, Bostr.3288s0027, Bostr.25219s0076, Bostr.22252s0067, Bostr.7128s0020, Bostr.24513s0007, Bostr.15697s0006, Bostr.26527s0079, Bostr.7200s0081, Bostr.12659s0263, Bostr.12659s0128, Bostr.26833s0164, Bostr.0597s0119, Bostr.23794s0070, Bostr.29044s0107, Bostr.14419s0050, Bostr.25219s0269, Bostr.19424s0044, Bostr.25993s0219, Bostr.5763s0053, Bostr.26675s0145,
Bostr.19424s0999, Bostr.15697s0025, Bostr.29223s0178, Bostr.19424s0069, Bostr.7867s0182, Bostr.25494s0016, Bostr.3288s0195, Bostr.30275s0417, Bostr.22157s0132, Bostr.2570s0277, Bostr.7867s0596, Bostr.26527s0038, Bostr.17016s0003, Bostr.25993s0088, Bostr.7128s0288, Bostr.15774s0122, Bostr.15697s0422, Bostr.22157s0102, Bostr.6758s0076, Bostr.2983s0064, Bostr.20505s0044, Bostr.0556s0211, Bostr.25219s0353, Bostr.1460s0216, Bostr.2021s0106,
Bostr.10040s0257, Bostr.10040s0148, Bostr.20129s0487, Bostr.19424s0621, Bostr.13671s0487, Bostr.0556s0510, Bostr.6864s0010, Bostr.23794s0519, Bostr.14419s0062, Bostr.18473s0255, Bostr.13671s0443, Bostr.10273s0464, Bostr.11774s0005, Bostr.19046s0005, Bostr.25993s0102, Bostr.2902s0379, Bostr.23794s0834, Bostr.7903s0020, Bostr.15697s0168, Bostr.24513s0184, Bostr.2618s0004, Bostr.26959s0403, Bostr.30275s0173, Bostr.3148s0238, Bostr.10689s0108,
Bostr.20129s0090, Bostr.23794s0361, Bostr.29246s0009, Bostr.7128s0703, Bostr.26527s0102, Bostr.24513s0050, Bostr.3288s0117, Bostr.7867s1056, Bostr.4825s0013, Bostr.3288s0124, Bostr.3288s0074, Bostr.26959s0292, Bostr.26675s0109, Bostr.7867s0448, Bostr.10273s0329, Bostr.15774s0323, Bostr.7128s0293, Bostr.7867s1597, Bostr.10273s0463, Bostr.30057s0012, Bostr.25463s0378, Bostr.11793s0118, Bostr.19046s0007, Bostr.19424s0871, Bostr.0568s0565,
Bostr.29827s0256, Bostr.13671s0479, Bostr.26527s0197, Bostr.0568s0420, Bostr.3288s0047, Bostr.19427s0050, Bostr.25993s0467, Bostr.15697s0195, Bostr.7867s0309, Bostr.26833s0589, Bostr.7867s0277, Bostr.0556s0096, Bostr.0568s0143, Bostr.7867s0319, Bostr.3359s0123, Bostr.3640s0012, Bostr.28625s0295, Bostr.19424s0765, Bostr.22157s0120, Bostr.19424s0131, Bostr.24513s0218, Bostr.20505s0092, Bostr.19424s0788, Bostr.7867s0789, Bostr.13158s0339,
Bostr.2021s0125, Bostr.2983s0141, Bostr.6251s0156, Bostr.19424s0166, Bostr.26675s0223, Bostr.3148s0140, Bostr.3288s0206, Bostr.6251s0072, Bostr.23794s0143, Bostr.3148s0193, Bostr.25463s0193, Bostr.12302s0005, Bostr.13158s0291, Bostr.19424s0047, Bostr.1460s0043, Bostr.15774s0263, Bostr.20055s0062, Bostr.13158s0169, Bostr.24513s0175, Bostr.23794s0525, Bostr.18351s0316, Bostr.2392s0020, Bostr.7903s0084, Bostr.6251s0024, Bostr.28625s0098,
Bostr.12659s0170, Bostr.7867s0898, Bostr.2983s0145, Bostr.15697s0079, Bostr.3148s0123, Bostr.29044s0076, Bostr.8819s0134, Bostr.3288s0012, Bostr.26833s0438, Bostr.14419s0018, Bostr.18351s0260, Bostr.25219s0502, Bostr.2021s0126, Bostr.2618s0066, Bostr.19424s0351, Bostr.13158s0011, Bostr.30275s0343, Bostr.0568s0508, Bostr.18351s0148, Bostr.25463s0331, Bostr.23794s0514, Bostr.7128s0471, Bostr.10273s0004, Bostr.12659s0285, Bostr.2570s0321,
Bostr.13671s0151, Bostr.15697s0231, Bostr.11793s0041, Bostr.19424s0027, Bostr.7128s0276, Bostr.24513s0079, Bostr.29827s0133, Bostr.10273s0349, Bostr.26527s0391, Bostr.22252s0368, Bostr.29827s0037, Bostr.19424s0908, Bostr.25463s0215, Bostr.15697s0127, Bostr.2199s0002, Bostr.2021s0115, Bostr.0556s0373, Bostr.7867s0247, Bostr.2570s0087, Bostr.23794s0877, Bostr.26326s0164, Bostr.15697s0178, Bostr.30275s0185, Bostr.19424s0949, Bostr.7867s0010,
Bostr.28243s0064, Bostr.7200s0108, Bostr.25463s0194, Bostr.0568s0421, Bostr.7867s1377, Bostr.10064s0039, Bostr.15697s0056, Bostr.1022s0001, Bostr.26675s0345, Bostr.20903s0140, Bostr.28625s0174, Bostr.3279s0020, Bostr.7867s0105, Bostr.7867s0204, Bostr.20129s0278, Bostr.12659s0280, Bostr.30275s0039, Bostr.22157s0118, Bostr.11488s0002, Bostr.25542s0107, Bostr.25494s0040, Bostr.0568s0092, Bostr.27895s0080, Bostr.19424s1073, Bostr.23794s0372,
Bostr.19424s0256, Bostr.15697s0379, Bostr.5763s0043, Bostr.7128s0419, Bostr.7867s0311, Bostr.25993s0123, Bostr.25463s0231, Bostr.20903s0144, Bostr.10689s0096, Bostr.30275s0286, Bostr.25993s0490, Bostr.25993s0059, Bostr.23794s0117, Bostr.4824s0024, Bostr.9345s0069, Bostr.13158s0234, Bostr.0568s0512, Bostr.28625s0302, Bostr.20129s0402, Bostr.25219s0058, Bostr.2021s0095, Bostr.18351s0357, Bostr.3053s0016, Bostr.0556s0349, Bostr.15697s0469,
Bostr.9741s0004, Bostr.25993s0145, Bostr.7867s0930, Bostr.18351s0349, Bostr.19424s1110, Bostr.19424s1075, Bostr.15774s0195, Bostr.26959s0004, Bostr.7200s0158, Bostr.10273s0244, Bostr.28794s0020, Bostr.26833s0798, Bostr.30275s0084, Bostr.11352s0001, Bostr.13208s0041, Bostr.7867s1607, Bostr.10064s0077, Bostr.10273s0165, Bostr.7200s0156, Bostr.15697s0093, Bostr.19424s0486, Bostr.19424s0540, Bostr.3359s0107, Bostr.23997s0017, Bostr.2128s0034,
Bostr.23794s0287, Bostr.2902s0305, Bostr.6251s0149, Bostr.24513s0165, Bostr.0556s0537, Bostr.7867s0226, Bostr.26527s0379, Bostr.5022s0016, Bostr.7867s1019, Bostr.20903s0104, Bostr.12659s0107, Bostr.0124s0097, Bostr.24513s0051, Bostr.26833s0284, Bostr.7867s0318, Bostr.20505s0098, Bostr.15774s0266, Bostr.7867s0255, Bostr.15774s0207, Bostr.7867s1437, Bostr.23794s0572, Bostr.7867s1399, Bostr.15774s0101, Bostr.18351s0128, Bostr.2199s0037,
Bostr.10040s0126, Bostr.29827s0293, Bostr.7128s0452, Bostr.23794s0808, Bostr.27895s0117, Bostr.22252s0122, Bostr.28625s0090, Bostr.10273s0284, Bostr.18473s0016, Bostr.24513s0170, Bostr.9638s0052, Bostr.26527s0463, Bostr.10273s0337, Bostr.23794s0334, Bostr.0124s0069, Bostr.7867s1316, Bostr.2021s0013, Bostr.3640s0020, Bostr.25993s0077, Bostr.19424s1095, Bostr.12659s0416, Bostr.18351s0091, Bostr.19424s0755, Bostr.3053s0001, Bostr.25219s0006,
Bostr.26675s0227, Bostr.13671s0368, Bostr.0568s0227, Bostr.26833s0710, Bostr.24281s0001, Bostr.7128s0017, Bostr.25219s0238, Bostr.2983s0186, Bostr.7903s0058, Bostr.26833s0829, Bostr.6251s0096, Bostr.26527s0315, Bostr.7128s0389, Bostr.0597s0164, Bostr.0568s0558, Bostr.13129s0085, Bostr.10273s0011, Bostr.7128s0275, Bostr.20129s0274, Bostr.18351s0405, Bostr.25219s0096, Bostr.19424s0106, Bostr.7867s1628, Bostr.26527s0104, Bostr.13944s0001,
Bostr.29223s0163, Bostr.19424s1149, Bostr.7867s1507, Bostr.10689s0122, Bostr.7200s0130, Bostr.25463s0213, Bostr.25993s0500, Bostr.26833s0255, Bostr.26959s0113, Bostr.26527s0074, Bostr.0697s0024, Bostr.0697s0021, Bostr.7128s0260, Bostr.13129s0236, Bostr.13158s0010, Bostr.12659s0275, Bostr.18351s0246, Bostr.19424s0300, Bostr.3288s0153, Bostr.29044s0118, Bostr.26833s0655, Bostr.0697s0114, Bostr.10689s0107, Bostr.25993s0227, Bostr.15774s0220,
Bostr.7867s0725, Bostr.23794s0130, Bostr.6758s0064, Bostr.26527s0376, Bostr.5359s0002, Bostr.26833s0907, Bostr.26527s0316, Bostr.13671s0153, Bostr.26959s0225, Bostr.7128s0416, Bostr.25993s0526, Bostr.19424s1143, Bostr.25993s0061, Bostr.22252s0374, Bostr.7867s0198, Bostr.27895s0019, Bostr.24399s0001, Bostr.19046s0038, Bostr.10273s0097, Bostr.17584s0010, Bostr.0568s0493, Bostr.15774s0174, Bostr.27895s0141, Bostr.7128s0701, Bostr.28625s0111,
Bostr.29827s0257, Bostr.15697s0329, Bostr.2983s0100, Bostr.14547s0019, Bostr.8111s0001, Bostr.7867s1017, Bostr.26959s0258, Bostr.23794s0408, Bostr.7867s1297, Bostr.22252s0158, Bostr.2021s0015, Bostr.7200s0110, Bostr.12302s0148, Bostr.13129s0142, Bostr.13158s0273, Bostr.9638s0034, Bostr.20129s0030, Bostr.2199s0012, Bostr.0556s0233, Bostr.13129s0098, Bostr.6864s0070, Bostr.23794s0616, Bostr.30275s0015, Bostr.7867s1047, Bostr.2021s0043,
Bostr.6758s0014, Bostr.6864s0035, Bostr.7867s0604, Bostr.2570s0306, Bostr.25219s0550, Bostr.28625s0268, Bostr.22252s0021, Bostr.6251s0006, Bostr.7867s1472, Bostr.15697s0036, Bostr.25219s0471, Bostr.0568s0273, Bostr.2618s0062, Bostr.26833s0063, Bostr.13175s0071, Bostr.14419s0067, Bostr.23794s0373, Bostr.13175s0073, Bostr.13158s0265, Bostr.7305s0034, Bostr.0556s0221, Bostr.2021s0101, Bostr.23794s0438, Bostr.26675s0304, Bostr.19424s0715,
Bostr.12302s0119, Bostr.23794s0357, Bostr.0568s0317, Bostr.3288s0204, Bostr.26675s0084, Bostr.13158s0105, Bostr.7903s0039, Bostr.25463s0054, Bostr.20910s0009, Bostr.23794s0042, Bostr.27991s0217, Bostr.18351s0011, Bostr.29223s0055, Bostr.7128s0472, Bostr.7128s0060, Bostr.19046s0103, Bostr.23794s0822, Bostr.19424s0222, Bostr.7867s0664, Bostr.18351s0291, Bostr.7200s0046, Bostr.15774s0107, Bostr.19424s0709, Bostr.22252s0287, Bostr.27991s0146,
Bostr.26675s0075, Bostr.20903s0024, Bostr.26833s0128, Bostr.6864s0232, Bostr.1774s0026, Bostr.6864s0036, Bostr.25375s0017, Bostr.11568s0029, Bostr.3148s0138, Bostr.7200s0034, Bostr.13208s0036, Bostr.28243s0016, Bostr.7867s0378, Bostr.19424s0525, Bostr.7867s0408, Bostr.0597s0141, Bostr.13129s0223, Bostr.3148s0178, Bostr.2021s0111, Bostr.3288s0132, Bostr.0556s0724, Bostr.28243s0032, Bostr.0556s0549, Bostr.0568s0109, Bostr.10689s0059,
Bostr.29827s0146, Bostr.13158s0328, Bostr.4825s0010, Bostr.28625s0094, Bostr.7199s0004, Bostr.30275s0130, Bostr.7128s0676, Bostr.0568s0522, Bostr.9638s0104, Bostr.0568s0444, Bostr.3640s0096, Bostr.7128s0514, Bostr.12659s0382, Bostr.0556s0013, Bostr.30275s0232, Bostr.13671s0366, Bostr.10040s0201, Bostr.13671s0214, Bostr.6864s0245, Bostr.26833s0902, Bostr.25542s0130, Bostr.22252s0331, Bostr.2570s0170, Bostr.26959s0203, Bostr.12659s0045,
Bostr.17584s0013, Bostr.19424s0140, Bostr.7128s0353, Bostr.19424s1068, Bostr.15654s0011, Bostr.30275s0393, Bostr.26675s0129, Bostr.10273s0394, Bostr.20129s0116, Bostr.15774s0317, Bostr.29827s0201, Bostr.0597s0073, Bostr.10273s0358, Bostr.13404s0022, Bostr.23794s0524, Bostr.2570s0145, Bostr.24513s0194, Bostr.20129s0477, Bostr.4824s0035, Bostr.26833s0913, Bostr.0556s0691, Bostr.20129s0237, Bostr.18473s0084, Bostr.28794s0012, Bostr.7200s0123,
Bostr.7128s0228, Bostr.7128s0698, Bostr.2128s0015, Bostr.25219s0386, Bostr.20129s0265, Bostr.24513s0143, Bostr.25993s0193, Bostr.1460s0013, Bostr.11774s0002, Bostr.26675s0113, Bostr.0556s0374, Bostr.29223s0169, Bostr.10040s0214, Bostr.26675s0235, Bostr.26959s0153, Bostr.22252s0242, Bostr.24340s0019, Bostr.29827s0209, Bostr.23794s0672, Bostr.2570s0090, Bostr.20505s0185, Bostr.12659s0123, Bostr.13158s0269, Bostr.23794s0496, Bostr.0568s0314,
Bostr.17016s0021, Bostr.0568s0132, Bostr.7867s0189, Bostr.26527s0124, Bostr.0124s0111, Bostr.6864s0261, Bostr.7903s0027, Bostr.0556s0472, Bostr.26833s0608, Bostr.7867s0093, Bostr.25004s0001, Bostr.19424s0448, Bostr.7128s0368, Bostr.25219s0494, Bostr.24399s0008, Bostr.1460s0128, Bostr.19424s1106, Bostr.24513s0174, Bostr.0568s0481, Bostr.27895s0017, Bostr.18351s0414, Bostr.6864s0051, Bostr.26527s0338, Bostr.20903s0055, Bostr.19424s0164,
Bostr.2902s0185, Bostr.25463s0120, Bostr.26833s0753, Bostr.25570s0029, Bostr.5763s0065, Bostr.18473s0339, Bostr.13129s0234, Bostr.10199s0005, Bostr.0697s0033, Bostr.2021s0129, Bostr.19424s0735, Bostr.13404s0041, Bostr.20055s0020, Bostr.25219s0197, Bostr.30275s0240, Bostr.30275s0338, Bostr.7128s0073, Bostr.6758s0027, Bostr.7200s0077, Bostr.26959s0249, Bostr.7867s0972, Bostr.12659s0328, Bostr.10273s0273, Bostr.6864s0037, Bostr.26527s0156,
Bostr.27895s0075, Bostr.19424s0162, Bostr.27991s0161, Bostr.7903s0057, Bostr.25993s0044, Bostr.13208s0042, Bostr.10273s0184, Bostr.10089s0022, Bostr.20055s0011, Bostr.0124s0070, Bostr.18351s0283, Bostr.0568s0520, Bostr.22157s0002, Bostr.6251s0065, Bostr.3640s0088, Bostr.19424s0800, Bostr.2983s0006, Bostr.25993s0168, Bostr.2570s0066, Bostr.12645s0029, Bostr.22252s0066, Bostr.13671s0107, Bostr.9638s0118, Bostr.8819s0152, Bostr.10273s0062,
Bostr.26959s0090, Bostr.0597s0061, Bostr.26326s0144, Bostr.19424s0922, Bostr.10199s0025, Bostr.1460s0023, Bostr.18351s0238, Bostr.0556s0580, Bostr.0556s0243, Bostr.7305s0065, Bostr.7128s0409, Bostr.25993s0195, Bostr.7305s0019, Bostr.20055s0039, Bostr.7867s1573, Bostr.20129s0534, Bostr.7867s0352, Bostr.15697s0163, Bostr.24513s0150, Bostr.7128s0091, Bostr.1460s0176, Bostr.13175s0098, Bostr.0556s0594, Bostr.7867s0257, Bostr.19424s0776,
Bostr.24513s0008, Bostr.3288s0082, Bostr.2128s0124, Bostr.15697s0307, Bostr.20129s0084, Bostr.7903s0012, Bostr.30275s0448, Bostr.10064s0051, Bostr.19424s0936, Bostr.7128s0414, Bostr.30275s0453, Bostr.13129s0469, Bostr.3288s0173, Bostr.13129s0143, Bostr.26833s0402, Bostr.2570s0045, Bostr.7200s0106, Bostr.5024s0001, Bostr.11488s0004, Bostr.26527s0167, Bostr.9638s0082, Bostr.28625s0188, Bostr.26527s0440, Bostr.28243s0001, Bostr.26833s0371,
Bostr.25494s0045, Bostr.0697s0104, Bostr.7867s0395, Bostr.9638s0101, Bostr.13671s0252, Bostr.0568s0285, Bostr.10273s0185, Bostr.0568s0539, Bostr.8819s0016, Bostr.22252s0381, Bostr.26527s0222, Bostr.13671s0037, Bostr.30275s0489, Bostr.10273s0296, Bostr.13129s0136, Bostr.26833s0081, Bostr.3288s0088, Bostr.15774s0230, Bostr.27991s0210, Bostr.19424s0524, Bostr.13129s0398, Bostr.2570s0115, Bostr.5022s0153, Bostr.7305s0075, Bostr.6864s0170,
Bostr.7365s0036, Bostr.10040s0227, Bostr.23794s0840, Bostr.5325s0116, Bostr.8819s0174, Bostr.19427s0057, Bostr.25993s0337, Bostr.29246s0027, Bostr.13083s0013, Bostr.13158s0020, Bostr.28625s0080, Bostr.3359s0110, Bostr.5763s0040, Bostr.18351s0408, Bostr.15697s0357, Bostr.25219s0370, Bostr.3148s0079, Bostr.7867s1268, Bostr.7128s0238, Bostr.23794s0497, Bostr.1460s0161, Bostr.13129s0427, Bostr.25463s0212, Bostr.26326s0155, Bostr.12659s0028,
Bostr.18473s0279, Bostr.23794s0767, Bostr.19424s0266, Bostr.22252s0123, Bostr.5022s0077, Bostr.26959s0147, Bostr.13671s0028, Bostr.0556s0531, Bostr.25993s0094, Bostr.6864s0014, Bostr.12845s0001, Bostr.0568s0499, Bostr.26675s0171, Bostr.6758s0010, Bostr.3053s0007, Bostr.1040s0084, Bostr.13129s0276, Bostr.2021s0124, Bostr.19424s0531, Bostr.12302s0156, Bostr.0568s0412, Bostr.4824s0052, Bostr.19424s0415, Bostr.3359s0020, Bostr.24399s0054,
Bostr.23794s0397, Bostr.3640s0133, Bostr.5325s0031, Bostr.0568s0258, Bostr.22252s0343, Bostr.6864s0133, Bostr.15697s0083, Bostr.10273s0326, Bostr.6864s0238, Bostr.3148s0043, Bostr.10064s0036, Bostr.3359s0030, Bostr.0556s0772, Bostr.25219s0088, Bostr.7867s0360, Bostr.25219s0276, Bostr.18351s0095, Bostr.26527s0092, Bostr.10199s0062, Bostr.26833s0855, Bostr.0697s0155, Bostr.2570s0079, Bostr.2128s0051, Bostr.26675s0247, Bostr.24513s0138,
Bostr.19424s0057, Bostr.23568s0001, Bostr.19424s0268, Bostr.25219s0235, Bostr.25219s0442, Bostr.7867s0821, Bostr.5325s0086, Bostr.13129s0505, Bostr.6864s0207, Bostr.27991s0137, Bostr.12659s0335, Bostr.25219s0053, Bostr.28243s0065, Bostr.23794s0734, Bostr.7128s0125, Bostr.7128s0107, Bostr.0124s0037, Bostr.25993s0259, Bostr.11793s0092, Bostr.20903s0190, Bostr.2902s0138, Bostr.29223s0056, Bostr.5224s0005, Bostr.18351s0289, Bostr.26833s0883,
Bostr.0556s0229, Bostr.23794s0315, Bostr.30275s0233, Bostr.13129s0303, Bostr.7867s1126, Bostr.5325s0127, Bostr.15697s0334, Bostr.20129s0070, Bostr.25993s0509, Bostr.23794s0079, Bostr.7867s0817, Bostr.1460s0168, Bostr.6864s0121, Bostr.26833s0518, Bostr.7867s1166, Bostr.2902s0107, Bostr.3288s0190, Bostr.19424s0207, Bostr.10273s0103, Bostr.7867s0380, Bostr.13671s0420, Bostr.22252s0011, Bostr.19424s0048, Bostr.23794s0759, Bostr.3148s0190,
Bostr.7867s1117, Bostr.27895s0018, Bostr.22252s0215, Bostr.6864s0196, Bostr.25542s0148, Bostr.2570s0047, Bostr.5022s0082, Bostr.26675s0054, Bostr.12302s0009, Bostr.26833s0013, Bostr.24340s0014, Bostr.13671s0406, Bostr.25463s0089, Bostr.22252s0082, Bostr.19424s0159, Bostr.7128s0694, Bostr.10273s0191, Bostr.3288s0086, Bostr.27991s0002, Bostr.30275s0348, Bostr.20129s0251, Bostr.27895s0043, Bostr.20129s0538, Bostr.25542s0190, Bostr.17016s0004,
Bostr.6864s0041, Bostr.0556s0200, Bostr.2570s0223, Bostr.10689s0089, Bostr.25463s0259, Bostr.25463s0203, Bostr.13671s0078, Bostr.25219s0247, Bostr.7867s0472, Bostr.20129s0521, Bostr.13129s0238, Bostr.2902s0273, Bostr.18351s0241, Bostr.14419s0075, Bostr.7128s0147, Bostr.7903s0091, Bostr.10040s0147, Bostr.23794s0345, Bostr.22252s0251, Bostr.26527s0115, Bostr.12302s0060, Bostr.7867s0478, Bostr.13083s0018, Bostr.17463s0002, Bostr.20505s0024,
Bostr.27895s0151, Bostr.22157s0081, Bostr.2385s0002, Bostr.26675s0311, Bostr.18351s0282, Bostr.7867s0437, Bostr.10273s0382, Bostr.29223s0211, Bostr.30275s0323, Bostr.13129s0418, Bostr.0556s0488, Bostr.23146s0001, Bostr.13175s0083, Bostr.16335s0068, Bostr.0568s0271, Bostr.30275s0120, Bostr.18473s0332, Bostr.7867s0669, Bostr.26326s0097, Bostr.13158s0338, Bostr.1460s0152, Bostr.0568s0097, Bostr.25542s0087, Bostr.28243s0044, Bostr.15697s0058,
Bostr.10273s0116, Bostr.2902s0057

Regulon: Bostr.6864s0202 targets
